Cysteine Metabolism in Henriciella litoralis DSM 22014
Subsystem of EMBL GEMs Henriciella litoralis DSM 22014, a genome-scale metabolic model of Henriciella litoralis DSM 22014. It holds 10 reactions and 20 genes.
The model file names no subsystems; reactions are grouped by the subsystem or pathway that their identifiers have in BiGG, VMH, KEGG or MetaCyc, so a group may be only a fragment of its pathway.

1. Alanyl aminopeptidase (cys-gly) (AMPTASECG), EC 3.4.13.18
   Cys-Gly + H2O → L-Cysteine + Glycine  (cytosol)
   Genes: WP_084418573.1 or WP_084419298.1 or WP_084420301.1 or WP_084421250.1

2. Cysteine Desulfhydrase (CYSDS), EC 4.4.1.8
   L-Cysteine + H2O → Hydrogen sulfide + Ammonium + Pyruvate  (cytosol)
   Genes: WP_084418446.1 or WP_084419062.1

3. Cysteine synthase (CYSS), EC 2.5.1.65
   O-Acetyl-L-serine + Hydrogen sulfide → Acetate + L-Cysteine + H+  (cytosol)
   Genes: WP_084418021.1 or WP_084419066.1 or WP_084422016.1

4. Sulfate adenyltransferase (SADT2), EC 2.7.7.4
   ATP + GTP + H2O + Sulfate → Adenosine 5'-phosphosulfate + GDP + Phosphate + Diphosphate  (cytosol)
   Genes: WP_084417748.1 or (WP_084420431.1 and WP_084422085.1)

5. Adenylyl-sulfate kinase (ADSK), EC 2.7.1.25
   Adenosine 5'-phosphosulfate + ATP → ADP + H+ + 3'-Phosphoadenylyl sulfate  (cytosol)

6. Phosphoadenylyl-sulfate reductase (thioredoxin) (PAPSR), EC 1.8.4.8
   3'-Phosphoadenylyl sulfate + Reduced thioredoxin → 2 H+ + Adenosine 3',5'-bisphosphate + Sulfite + Oxidized thioredoxin  (cytosol)
   Genes: WP_084417823.1 or WP_084420834.1

7. 3',5'-bisphosphate nucleotidase (BPNT), EC 3.1.3.7
   H2O + Adenosine 3',5'-bisphosphate → AMP + Phosphate  (cytosol)
   Genes: WP_084418646.1 or WP_084420433.1 or WP_084421888.1

8. Phosphoadenylyl-sulfate reductase (glutaredoxin) (PAPSR2), EC 1.8.4.8
   Glutaredoxin (reduced) + 3'-Phosphoadenylyl sulfate → Glutaredoxin (oxidized) + 2 H+ + Adenosine 3',5'-bisphosphate + Sulfite  (cytosol)
   Genes: WP_084420666.1

9. Serine O-acetyltransferase (SERAT), EC 2.3.1.30
   Acetyl-CoA + L-Serine ⇌ O-Acetyl-L-serine + CoA  (cytosol)
   Genes: WP_084419984.1

10. O-acetyl-L-serine sulfhydrylase (SLCYSS), EC 2.5.1.47
   O-Acetyl-L-serine + Thiosulfate → Acetate + S-Sulfo-L-cysteine  (cytosol)
   Genes: WP_084420353.1